# desipramine pharmacodynamics pathway

Organism: Heterocephalus glaber
Source: Rat Genome Database Pathway Ontology annotations
Evidence codes: ISO sequence orthology

The pathway of desipramine-target interaction and of the biochemical or physiological responses to drug. The drug is used in the treatment of major depression and its effect results from inhibition of norepinephrine and to a lesser extent serotonin neurotransmitter reuptake. Genetic variations can cause differences in the response of the organism to the drug.

Genes annotated directly: ISO from SMPDB (29):
- Adra1a (adrenoceptor alpha 1A)
- Atp1a1 (ATPase Na+/K+ transporting subunit alpha 1)
- Atp1a3 (ATPase Na+/K+ transporting subunit alpha 3)
- Atp1b1 (ATPase Na+/K+ transporting subunit beta 1)
- Atp1b2 (ATPase Na+/K+ transporting subunit beta 2)
- Atp1b3 (ATPase Na+/K+ transporting subunit beta 3)
- Atp1b4 (ATPase Na+/K+ transporting family member beta 4)
- Cacna1a (calcium voltage-gated channel subunit alpha1 A)
- Cacna2d2 (calcium voltage-gated channel auxiliary subunit alpha2delta 2)
- Cacnb1 (calcium voltage-gated channel auxiliary subunit beta 1)
- Chrna4 (cholinergic receptor nicotinic alpha 4 subunit)
- Chrnb2 (cholinergic receptor nicotinic beta 2 subunit)
- Drd1 (dopamine receptor D1)
- Fxyd2 (FXYD domain containing ion transport regulator 2)
- Grin1 (glutamate ionotropic receptor NMDA type subunit 1)
- Grin2a (glutamate ionotropic receptor NMDA type subunit 2A)
- Grin3a (glutamate ionotropic receptor NMDA type subunit 3A)
- Htr1a (5-hydroxytryptamine receptor 1A)
- Kcnd2 (potassium voltage-gated channel subfamily D member 2)
- Kcnip2 (potassium voltage-gated channel interacting protein 2)
- LOC101721060 (sodium/potassium-transporting ATPase subunit alpha-4)
- Oprm1 (opioid receptor mu 1)
- Pcsk2 (proprotein convertase subtilisin/kexin type 2)
- Pomc (proopiomelanocortin)
- Scn10a (sodium voltage-gated channel alpha subunit 10)
- Scn1b (sodium voltage-gated channel beta subunit 1)
- Slc6a2 (solute carrier family 6 member 2)
- Slc6a3 (solute carrier family 6 member 3)
- Slc6a4 (solute carrier family 6 member 4)

Identifier: PW:0002090
Parent terms: is a desipramine drug pathway
